IMP biosynthesis via de novo pathway in Chryseobacterium flavum

Class: Purine metabolism. Proteins placed by automatic annotation (unreviewed entries).

Sub-pathway: IMP from 5-formamido-1-(5-phospho-D-ribosyl)imidazole-4-carboxamide
Step 1 of 1: IMP cyclohydrolase (EC 3.5.4.10); phosphoribosylaminoimidazolecarboxamide formyltransferase (EC 2.1.2.3). Genes: purH (DRF59_01710, A0A3D9CV21)
  IMP + H2O = 5-formamido-1-(5-phospho-D-ribosyl)imidazole-4-carboxamide [RHEA:18445]
  (6R)-10-formyltetrahydrofolate + 5-amino-1-(5-phospho-beta-D-ribosyl)imidazole-4-carboxamide = 5-formamido-1-(5-phospho-D-ribosyl)imidazole-4-carboxamide + (6S)-5,6,7,8-tetrahydrofolate [RHEA:22192]

Sub-pathway: N(1)-(5-phospho-D-ribosyl)glycinamide from 5-phospho-alpha-D-ribose 1-diphosphate
Step 1 of 2: amidophosphoribosyltransferase (EC 2.4.2.14). Genes: purF (DRF59_13115, A0A3D9CK19)
  5-phospho-beta-D-ribosylamine + L-glutamate + diphosphate = 5-phospho-alpha-D-ribose 1-diphosphate + L-glutamine + H2O [RHEA:14905]
Step 2 of 2: phosphoribosylamine--glycine ligase (EC 6.3.4.13). Genes: purD (DRF59_01705, A0A3D9CV79)
  5-phospho-beta-D-ribosylamine + glycine + ATP = N(1)-(5-phospho-beta-D-ribosyl)glycinamide + ADP + phosphate + H(+) [RHEA:17453]

Sub-pathway: N(2)-formyl-N(1)-(5-phospho-D-ribosyl)glycinamide from N(1)-(5-phospho-D-ribosyl)glycinamide (10-formyl THF route)
Step 1 of 1: phosphoribosylglycinamide formyltransferase 1 (EC 2.1.2.2). Genes: purN (DRF59_01715, A0A3D9CUY5)
  N(1)-(5-phospho-beta-D-ribosyl)glycinamide + (6R)-10-formyltetrahydrofolate = N(2)-formyl-N(1)-(5-phospho-beta-D-ribosyl)glycinamide + (6S)-5,6,7,8-tetrahydrofolate + H(+) [RHEA:15053]

Sub-pathway: 5-amino-1-(5-phospho-D-ribosyl)imidazole from N(2)-formyl-N(1)-(5-phospho-D-ribosyl)glycinamide
Step 2 of 2: phosphoribosylformylglycinamidine cyclo-ligase (EC 6.3.3.1). Genes: purM (DRF59_01720, A0A3D9CV38)
  2-formamido-N(1)-(5-O-phospho-beta-D-ribosyl)acetamidine + ATP = 5-amino-1-(5-phospho-beta-D-ribosyl)imidazole + ADP + phosphate + H(+) [RHEA:23032]

Sub-pathway: 5-amino-1-(5-phospho-D-ribosyl)imidazole-4-carboxylate from 5-amino-1-(5-phospho-D-ribosyl)imidazole (N5-CAIR route)
Step 1 of 2: 5-(carboxyamino)imidazole ribonucleotide synthase (EC 6.3.4.18). Genes: purK (DRF59_18440, A0A3D9CGT1)
  5-amino-1-(5-phospho-beta-D-ribosyl)imidazole + hydrogencarbonate + ATP = 5-carboxyamino-1-(5-phospho-D-ribosyl)imidazole + ADP + phosphate + 2 H(+) [RHEA:19317]
Step 2 of 2: 5-(carboxyamino)imidazole ribonucleotide mutase (EC 5.4.99.18). Genes: purE (DRF59_18415, A0A3D9CGW6)
  5-carboxyamino-1-(5-phospho-D-ribosyl)imidazole + H(+) = 5-amino-1-(5-phospho-D-ribosyl)imidazole-4-carboxylate [RHEA:13193]

Sub-pathway: 5-amino-1-(5-phospho-D-ribosyl)imidazole-4-carboxamide from 5-amino-1-(5-phospho-D-ribosyl)imidazole-4-carboxylate
Step 1 of 2: phosphoribosylaminoimidazolesuccinocarboxamide synthase (EC 6.3.2.6). Genes: purC (DRF59_13110, A0A3D9CK86)
  5-amino-1-(5-phospho-D-ribosyl)imidazole-4-carboxylate + L-aspartate + ATP = (2S)-2-[5-amino-1-(5-phospho-beta-D-ribosyl)imidazole-4-carboxamido]succinate + ADP + phosphate + 2 H(+) [RHEA:22628]
Step 2 of 2: adenylosuccinate lyase (EC 4.3.2.2). Genes: DRF59_16335 (A0A3D9CHW9)
  N(6)-(1,2-dicarboxyethyl)-AMP = fumarate + AMP [RHEA:16853]
  (2S)-2-[5-amino-1-(5-phospho-beta-D-ribosyl)imidazole-4-carboxamido]succinate = 5-amino-1-(5-phospho-beta-D-ribosyl)imidazole-4-carboxamide + fumarate [RHEA:23920]
